Pathway: Glycosphingolipid biosynthesis - ganglio series - Tachyglossus aculeatus (Australian echidna)
KEGG pathway tacu00604
Organism: Tachyglossus aculeatus (Australian echidna) (Eukaryotes > Animals > Mammals > Monotremata)
The steps and any description are KEGG's general ones. This genome's genes are matched to them by orthology.
Only part of this genome's gene assignments is listed here.
Class: Metabolism > Glycan biosynthesis and metabolism

Glycosphingolipid biosynthesis, ganglio series, LacCer => GT3 (module M00069, complete in this genome)
1) Lactosylceramide => GM3. CMP-N-acetylneuraminate + Lactosylceramide <=> CMP + GM3 (R05937, EC 2.4.3.9). Catalysed by lactosylceramide alpha-2,3-sialyltransferase (sialyltransferase 9): ST3GAL5 (119933181).
2) GM3 => GD3. CMP-N-acetylneuraminate + GM3 <=> CMP + GD3 (R05940, EC 2.4.3.8). Catalysed by alpha-N-acetylneuraminate alpha-2,8-sialyltransferase (sialyltransferase 8A): ST8SIA1 (119944106).
3) GD3 => GT3. CMP-N-acetylneuraminate + GD3 <=> CMP + GT3 (R05947, EC 2.4.3.8). Catalysed by alpha-N-acetyl-neuraminate alpha-2,8-sialyltransferase (sialyltransferase 8E): ST8SIA5 (119925491); alpha-N-acetylneuraminate alpha-2,8-sialyltransferase (sialyltransferase 8A): ST8SIA1.

Further reactions
* Lactosylceramide => GA2. UDP-N-acetyl-D-galactosamine + Lactosylceramide <=> UDP + GA2 (R05938, EC 2.4.1.92). Catalysed by (N-Acetylneuraminyl)-galactosylglucosylceramide N-acetylgalactosaminyltransferase: B4GALNT1 (119933228).
* Asialo-GM1 => GM1b. CMP-N-acetylneuraminate + Asialo-GM1 <=> CMP + GM1b (R05957, EC 2.4.3.2). Catalysed by beta-galactoside alpha-2,3-sialyltransferase (sialyltransferase 4A): ST3GAL1 (119940324); beta-galactoside alpha-2,3-sialyltransferase (sialyltransferase 4B): ST3GAL2 (119934064).
* GM1b => GD1c. CMP-N-acetylneuraminate + GM1b <=> CMP + GD1c (R05958). Catalysed by alpha-N-acetyl-neuraminate alpha-2,8-sialyltransferase (sialyltransferase 8E): ST8SIA5.
* GM1b => GD1a. CMP-N-acetylneuraminate + GM1b <=> CMP + GD1a (R05959, EC 2.4.3.7). Catalysed by N-acetylgalactosaminide alpha-2,6-sialyltransferase (sialyltransferase 7C): ST6GALNAC3 (119927066); N-acetylgalactosaminide alpha-2,6-sialyltransferase (sialyltransferase 7D): ST6GALNAC4 (119926584); N-acetylgalactosaminide alpha-2,6-sialyltransferase (sialyltransferase 7E): ST6GALNAC5 (119926847); N-acetylgalactosaminide alpha-2,6-sialyltransferase (sialyltransferase 7F): ST6GALNAC6 (119926585).
* GM3 => GM2. UDP-N-acetyl-D-galactosamine + GM3 <=> UDP + GM2 (R05939, EC 2.4.1.92). Catalysed by (N-Acetylneuraminyl)-galactosylglucosylceramide N-acetylgalactosaminyltransferase: B4GALNT1.
* GM1 => GD1a. CMP-N-acetylneuraminate + GM1 <=> CMP + GD1a (R05942, EC 2.4.3.2). Catalysed by beta-galactoside alpha-2,3-sialyltransferase (sialyltransferase 4A): ST3GAL1; beta-galactoside alpha-2,3-sialyltransferase (sialyltransferase 4B): ST3GAL2.
* GD1a => GT1a. CMP-N-acetylneuraminate + GD1a <=> CMP + GT1a (R05943, EC 2.4.3.-). Catalysed by alpha-N-acetyl-neuraminate alpha-2,8-sialyltransferase (sialyltransferase 8E): ST8SIA5.
* GD1a => GT1aalpha. CMP-N-acetylneuraminate + GD1a <=> CMP + GT1aalpha (R05945). Catalysed by N-acetylgalactosaminide alpha-2,6-sialyltransferase (sialyltransferase 7F): ST6GALNAC6.
* GM1 => GM2. GM1 + H2O <=> GM2 + D-Galactose (R06010, EC 3.2.1.23). Catalysed by beta-galactosidase: GLB1 (119939662).
* GM2 => GM3. GM2 + H2O <=> GM3 + N-Acetyl-D-galactosamine (R06004, EC 3.2.1.52). Catalysed by hexosaminidase: HEXA (119928268), HEXB (119944543).
* GD3 => GD2. UDP-N-acetyl-D-galactosamine + GD3 <=> UDP + GD2 (R05946, EC 2.4.1.92). Catalysed by (N-Acetylneuraminyl)-galactosylglucosylceramide N-acetylgalactosaminyltransferase: B4GALNT1.
* GD1b => GT1b. CMP-N-acetylneuraminate + GD1b <=> CMP + GT1b (R05949, EC 2.4.3.2). Catalysed by beta-galactoside alpha-2,3-sialyltransferase (sialyltransferase 4A): ST3GAL1; beta-galactoside alpha-2,3-sialyltransferase (sialyltransferase 4B): ST3GAL2.
* GT1b => GQ1b. CMP-N-acetylneuraminate + GT1b <=> CMP + GQ1b (R05950, EC 2.4.99.-). Catalysed by alpha-N-acetyl-neuraminate alpha-2,8-sialyltransferase (sialyltransferase 8E): ST8SIA5.
* GT1b => GQ1balpha. CMP-N-acetylneuraminate + GT1b <=> CMP + GQ1balpha (R05951). Catalysed by N-acetylgalactosaminide alpha-2,6-sialyltransferase (sialyltransferase 7F): ST6GALNAC6.
* GT3 => GT2. UDP-N-acetyl-D-galactosamine + GT3 <=> UDP + GT2 (R05952, EC 2.4.1.92). Catalysed by (N-Acetylneuraminyl)-galactosylglucosylceramide N-acetylgalactosaminyltransferase: B4GALNT1.

Other genes on the map
* SLC33A1 (119944631): MFS transporter, PAT family, solute carrier family 33 (acetyl-CoA transportor), member 1 [K03372; EC 2.3.1.-]

Modules complete in this genome
* Glycosphingolipid biosynthesis, ganglio series, LacCer => GT3 (M00069)
